Organism: Aspergillus leporis. Proteins placed by automatic annotation (unreviewed entries).

Member: nitrite reductase [NAD(P)H] (EC 1.7.1.4); nitrite reductase (NADH) (EC 1.7.1.15). Genes: BDV29DRAFT_21335 (A0A5N5XDL3)
  NH4(+) + 3 NAD(+) + 2 H2O = nitrite + 3 NADH + 5 H(+) [RHEA:24628]
  NH4(+) + 3 NADP(+) + 2 H2O = nitrite + 3 NADPH + 5 H(+) [RHEA:24632]

Pathway: nitrate reduction (assimilation) (nitrogen metabolism) in Aspergillus leporis.
